FAD biosynthesis in Falsiruegeria litorea R37

Class: Cofactor biosynthesis. Proteins placed by automatic annotation (unreviewed entries).

Sub-pathway: FAD from FMN
Step 1 of 1: FAD synthase (EC 2.7.7.2); riboflavin kinase (EC 2.7.1.26). Genes: ribF (TRL7639_01085, A0A1Y5S1Z8)
  FMN + ATP + H(+) = FAD + diphosphate [RHEA:17237]
  riboflavin + ATP = FMN + ADP + H(+) [RHEA:14357]
